di-myo-inositol phosphate biosynthesis in Minicystis rosea
Subsystem of Minicystis-rosea (paromita98/RECONSTRUCTION-OF-GENOME-SCALE-METABOLIC-MODEL), a genome-scale metabolic model of Minicystis rosea. It holds 4 reactions and 2 genes.

1. 1D-myo-inositol-3-phosphate lyase (isomerizing), EC 5.5.1.4
   D-glucose-6-phosphate ⇌ Inositol 3-phosphate  (cytosol)
   Genes: NZ_CP016211_1_11679143_11680312 or NZ_CP016211_1_931383_930208
   KEGG R07324; MetaNetX MNXR101575

2. 1D-myo-inositol-3-phosphate lyase (isomerizing), EC 5.5.1.4
   6-O-phosphonato-alpha-D-glucopyranose ⇌ Inositol 3-phosphate  (cytosol)
   Genes: NZ_CP016211_1_11679143_11680312 or NZ_CP016211_1_931383_930208

3. 1D-myo-inositol-3-phosphate lyase (isomerizing), EC 5.5.1.4
   beta-D-Glucose 6-phosphate ⇌ Inositol 3-phosphate  (cytosol)
   Genes: NZ_CP016211_1_11679143_11680312 or NZ_CP016211_1_931383_930208

4. myo-Inositol Synthesis, EC 5.5.1.4
   H2O + D-glucose-6-phosphate → Phosphate + L-Inositol  (cytosol)
   Genes: NZ_CP016211_1_11679143_11680312 or NZ_CP016211_1_931383_930208

Genes: NZ_CP016211_1_11679143_11680312, NZ_CP016211_1_931383_930208